Nitrogen metabolism in Actinidia rufa

Class: Energy metabolism. Proteins placed by automatic annotation (unreviewed entries).

Member: glutamate synthase (NADH) (EC 1.4.1.14). Genes: Acr_00g0021220 (A0A7J0DDJ7), Acr_03g0008620 (A0A7J0EC86)
  2 L-glutamate + NAD(+) = L-glutamine + 2-oxoglutarate + NADH + H(+) [RHEA:13753]
